Glutamate metabolism in Lacinutrix himadriensis E4 9a
Subsystem of EMBL GEMs Lacinutrix himadriensis E4 9a, a genome-scale metabolic model of Lacinutrix himadriensis E4 9a. It holds 6 reactions and 8 genes.
The model file names no subsystems; reactions are grouped by the subsystem or pathway that their identifiers have in BiGG, VMH, KEGG or MetaCyc, so a group may be only a fragment of its pathway.

reaction | equation | compartment | EC | gene rule | PMID
Glutaminase | L-Glutamine + H2O -> L-Glutamate + Ammonium | periplasm | 6.3.5.5 | WP_055443846.1 | -
Glutamine synthetase | ATP + L-Glutamate + Ammonium -> ADP + L-Glutamine + H+ + Phosphate | cytosol | 6.3.1.2 | WP_055445512.1 or WP_055445513.1 | -
Glutaminase | L-Glutamine + H2O -> L-Glutamate + Ammonium | cytosol | 6.3.5.5 | WP_055445002.1 | -
Glutamate dehydrogenase  NAD | L-Glutamate + H2O + NAD+ -> 2-Oxoglutarate + H+ + NADH + Ammonium | cytosol | 1.4.1.4 | WP_055443218.1 or WP_055444279.1 | -
Glutamate dehydrogenase (NADP) | L-Glutamate + H2O + NADP+ <-> 2-Oxoglutarate + H+ + NADPH + Ammonium | cytosol | 1.4.1.4 | WP_055444279.1 | -
Glutamate synthase (NADPH) | 2-Oxoglutarate + L-Glutamine + H+ + NADPH -> 2 L-Glutamate + NADP+ | cytosol | 1.4.1.13 | WP_055443637.1 and WP_055443638.1 | -